Osmoregulated periplasmic glucan (OPG) biosynthesis in Yersinia pseudotuberculosis IP 32953

Class: Glycan metabolism. Proteins placed by automatic annotation (unreviewed entries).

Other members. Genes: mdoG (YPTB2494, Q669J0), mdoH (YPTB2493, Q669J1)
